Chlorophyll biosynthesis in Oceaniradius stylonematis

Class: Porphyrin-containing compound metabolism. Proteins placed by automatic annotation (unreviewed entries).

Member: magnesium-protoporphyrin IX monomethyl ester (oxidative) cyclase (EC 1.14.13.81). Genes: acsF (DEM25_013195, A0A3A8A5K2)
  Mg-protoporphyrin IX 13-monomethyl ester + 3 NADPH + 3 O2 + 2 H(+) = 3,8-divinyl protochlorophyllide a + 3 NADP(+) + 5 H2O [RHEA:33235]
Member: 3,8-divinyl protochlorophyllide a 8-vinyl-reductase (NADPH) (EC 1.3.1.75). Genes: DEM25_005330 (A0A3A8AD42)
  protochlorophyllide a + NADP(+) = 3,8-divinyl protochlorophyllide a + NADPH + H(+) [RHEA:48884]
